Organism: Dothistroma septosporum NZE10. Proteins placed by automatic annotation (unreviewed entries).

Other members. Genes: DOTSEDRAFT_23288 (N1PP82), DOTSEDRAFT_87671 (N1PQR2)

Pathway: glycerol degradation via glycerol kinase pathway (polyol metabolism) in Dothistroma septosporum NZE10.
